LINGO2
Organism: Homo sapiens
Evidence: text mining, prediction, high-throughput screens or automatic expansion of pathway diagrams; not curated as such by hand
Identifier: Q7L985
Protein name: Leucine-rich repeat and immunoglobulin-like domain-containing nogo receptor-interacting protein 2

Text-mined or predicted regulation:
- Transcription factors without a cited paper, each regulates transcription of LINGO2: CTCF, EGR1, FOXA1, MITF, PRDM14, SOX2, STAT1, TAL1, TFAP2C, TP53 [PAZAR, DoRothEA confidence D]; E2F2 [RegNetwork, TRED, DoRothEA confidence D]; EOMES [ARACNe-GTEx, ReMap, DoRothEA confidence C]; NME2 [ReMap, DoRothEA confidence D]